Organism: Rhizopogon vinicolor AM-OR11-026. Proteins placed by automatic annotation (unreviewed entries).

Other members. Genes: K503DRAFT_736055 (A0A1B7N8S4)

Pathway: glycerol degradation via glycerol kinase pathway (polyol metabolism) in Rhizopogon vinicolor AM-OR11-026.
